Streptomycin biosynthesis in Pseudonocardia sp. EC080619-01
Subsystem of KBase model GCF_001420995.1, a genome-scale metabolic model of Pseudonocardia sp. EC080619-01. It holds 7 reactions and 17 genes.
The model file names no subsystems; reactions are grouped by the subsystem or pathway that their identifiers have in BiGG, VMH, KEGG or MetaCyc, so a group may be only a fragment of its pathway.

1. dTTP:alpha-D-glucose-1-phosphate thymidylyltransferase, EC 2.7.7.24
   Glucose-1-phosphate + TTP ⇌ PPi + dTDPglucose  (cytosol)
   Genes: AD017_RS31285 and AD017_RS19825 and AD017_RS19685

2. dTDPglucose 4,6-hydro-lyase, EC 4.2.1.46
   dTDPglucose → H2O + dTDP-4-oxo-6-deoxy-D-glucose  (cytosol)
   Genes: AD017_RS19690 and AD017_RS19835

3. dTDP-4-dehydro-6-deoxy-D-glucose 3,5-epimerase, EC 5.1.3.13
   dTDP-4-oxo-6-deoxy-D-glucose ⇌ dTDP-4-oxo-L-rhamnose  (cytosol)
   Genes: AD017_RS19840 and AD017_RS31190 and AD017_RS13620 and AD017_RS19760 and AD017_RS19695

4. dTDP-6-deoxy-L-mannose:NADP+ 4-oxidoreductase, EC 1.1.1.133
   NADP + dTDP-rhamnose ⇌ NADPH + H+ + dTDP-4-oxo-L-rhamnose  (cytosol)
   Genes: AD017_RS19830

5. 1D-myo-Inositol 3-phosphate phosphohydrolase, EC 3.1.3.25
   H2O + Inositol 3-phosphate → Phosphate + L-Inositol  (cytosol)
   Genes: AD017_RS16710 and AD017_RS01420

6. myo-Inositol:NAD+ 2-oxidoreductase, EC 1.1.1.18
   NAD + L-Inositol ⇌ NADH + H+ + 2-Inosose  (cytosol)
   Genes: AD017_RS25935 and AD017_RS26050

7. ATP:D-glucose 6-phosphotransferase, EC 2.7.1.1, 2.7.1.2
   ATP + D-Glucose ⇌ ADP + H+ + D-glucose-6-phosphate  (cytosol)
   Genes: AD017_RS03925 and AD017_RS09490

Genes: AD017_RS19840, AD017_RS31190, AD017_RS13620, AD017_RS19760, AD017_RS19695, AD017_RS19690, AD017_RS19835, AD017_RS25935, AD017_RS26050, AD017_RS31285, AD017_RS19825, AD017_RS19685, AD017_RS16710, AD017_RS01420, AD017_RS03925, AD017_RS09490, AD017_RS19830